Organism: Cardamine hirsuta
Source: MapMan bin assignment (PLAZA 5.0)

Genes assigned to this bin (2):
- CARHR038910
- CARHR093990

MapMan bin: Protein biosynthesis > ribosome biogenesis > rRNA biosynthesis > rRNA transcription > rDNA chromatin transcription factor (NCL)
Identifier: 17.1.1.1.1
Parent bin: Protein biosynthesis > ribosome biogenesis > rRNA biosynthesis > rRNA transcription
